# Quorum sensing - Paraburkholderia bonniea
KEGG pathway pbon02024
Organism: Paraburkholderia bonniea (Prokaryotes > Bacteria > Betaproteobacteria > Paraburkholderia)
The steps and any description are KEGG's general ones. This genome's genes are matched to them by orthology.
Class: Cellular Processes > Cellular community - prokaryotes

Quorum sensing (QS) is a regulatory system that allows bacteria to share information about cell density and adjust gene expression accordingly. All QS bacteria produce and release chemical signal molecules called autoinducers (AIs) that increase in concentration as a function of cell density. The most commonly studied AIs belong to one of the following three categories: acylated homoserine lactones, also referred to as AI-1, used by Gram-negative bacteria; peptide signals, used by Gram-positive bacteria; and AI-2, used by both Gram-negative and Gram-positive bacteria. QS can be divided into at least 4 steps: production of AIs by the bacterial cell; release of AIs, either actively or passively, into the surrounding environment; recognition of AIs by specific receptors; and leading to changes in gene regulation once they exceed a threshold concentration. The processes controlled by QS include virulence, competence, conjugation, antibiotic production, motility, sporulation, and biofilm formation.

Interactions and regulation (reference wiring, genes placed by orthology):
* Key: -> activation, -| inhibition, => induced expression, =| repressed expression, --- binding, -+- dissociation, ..> indirect effect, -/- lost interaction, ... state change.
* QS306_14085 [lasI] is linked to QS306_14095 [lasR]/QS306_17075 [lasR] via N-3-Oxo-dodecanoyl-L-homoserine lactone
* QS306_14095 [lasR]/QS306_17075 [lasR] => QS306_14085 [lasI]; trpE; QS306_02910 [trpG]
* QS306_06295 [qsmR] => flhC; flhD

Genes:
* hfq (QS306_06100): RNA chaperone Hfq [K03666]
* hfq (QS306_06590): RNA chaperone Hfq [K03666]
* QS306_14085: acyl-homoserine-lactone synthase [K13060; EC 2.3.1.184]
* QS306_14095: LuxR family transcriptional regulator [K18304]
* QS306_17075: LuxR family transcriptional regulator [K18304]
* trpE (QS306_02915): anthranilate synthase component I [K01657; EC 4.1.3.27]
* QS306_02910: aminodeoxychorismate/anthranilate synthase component II [K01658; EC 4.1.3.27]
* QS306_10780: glycosyltransferase family 2 protein [K12990; EC 2.4.1.-]
* aroG (QS306_11825): 3-deoxy-7-phosphoheptulonate synthase AroG [K01626; EC 2.5.1.54]
* flhD (QS306_14885): flagellar transcriptional regulator FlhD [K02403]
* flhC (QS306_14880): flagellar transcriptional regulator FlhC [K02402]
* trbJ (QS306_00535): P-type conjugative transfer protein TrbJ [K20266]
* trbL (QS306_00540): P-type conjugative transfer protein TrbL [K07344]
* QS306_08445: ABC transporter substrate-binding protein [K02055]
* QS306_09345: ABC transporter substrate-binding protein [K02055]
* QS306_10970: ABC transporter substrate-binding protein [K02055]
* QS306_08430: ABC transporter permease [K02053]
* QS306_10980: ABC transporter permease subunit [K02053]
* QS306_17025: ABC transporter permease [K02053]
* QS306_08435: ABC transporter permease [K02054]
* QS306_17030: ABC transporter permease [K02054]
* QS306_08440: ABC transporter ATP-binding protein [K02052]
* QS306_10975: ABC transporter ATP-binding protein [K02052]
* QS306_17035: ABC transporter ATP-binding protein [K02052]
* QS306_00415: branched-chain amino acid ABC transporter substrate-binding protein [K01999]
* QS306_01245: ABC transporter substrate-binding protein [K01999]
* QS306_01260: ABC transporter substrate-binding protein [K01999]
* QS306_01380: branched-chain amino acid ABC transporter substrate-binding protein [K01999]
* QS306_08395: branched-chain amino acid ABC transporter substrate-binding protein [K01999]
* QS306_11010: branched-chain amino acid ABC transporter substrate-binding protein [K01999]
* QS306_16075: branched-chain amino acid ABC transporter substrate-binding protein [K01999]
* QS306_16370: branched-chain amino acid ABC transporter substrate-binding protein [K01999]
* QS306_01250: branched-chain amino acid ABC transporter permease [K01997]
* QS306_01265: branched-chain amino acid ABC transporter permease [K01997]
* QS306_04290: branched-chain amino acid ABC transporter permease [K01997]
* QS306_05290: branched-chain amino acid ABC transporter permease [K01997]
* QS306_11020: branched-chain amino acid ABC transporter permease [K01997]
* QS306_01255: branched-chain amino acid ABC transporter permease [K01998]
* QS306_01270: branched-chain amino acid ABC transporter ATP-binding protein/permease [K01995]
* QS306_04295: ABC transporter ATP-binding protein [K01998]
* QS306_05295: branched-chain amino acid ABC transporter permease [K01995]
* QS306_11025: ABC transporter ATP-binding protein [K01998]
* QS306_01235: ABC transporter ATP-binding protein [K01995]
* QS306_04300: ABC transporter ATP-binding protein [K01995]
* QS306_05300: ABC transporter ATP-binding protein [K01995]
* QS306_11030: ABC transporter ATP-binding protein [K01995]
* QS306_01240: ABC transporter ATP-binding protein [K01996]
* QS306_01275: ABC transporter ATP-binding protein [K01996]
* QS306_04305: ABC transporter ATP-binding protein [K01996]
* QS306_05305: ABC transporter ATP-binding protein [K01996]
* QS306_11035: ABC transporter ATP-binding protein [K01996]
* QS306_02975: long-chain fatty acid--CoA ligase [K01897; EC 6.2.1.3]
* QS306_07030: AMP-binding protein [K01897; EC 6.2.1.3]
* QS306_11390: Fur family transcriptional regulator [K09823]
* QS306_06295: IclR family transcriptional regulator [K20329]
* ribA (QS306_15425): GTP cyclohydrolase II [K01497; EC 3.5.4.25]
* ribD (QS306_04445): bifunctional diaminohydroxyphosphoribosylaminopyrimidine deaminase/5-amino-6-(5-phosphoribosylamino)uracil reductase RibD [K11752; EC 3.5.4.26, 1.1.1.193]
* QS306_11425: efflux transporter outer membrane subunit [K18139]
* QS306_14315: peptide ABC transporter substrate-binding protein [K15580]
* QS306_14310: ABC transporter permease subunit [K15581]
* QS306_14305: ABC transporter permease [K15582]
* QS306_14300: ABC transporter ATP-binding protein [K15583]
* QS306_14295: ATP-binding cassette domain-containing protein [K10823]
* QS306_14255: ABC transporter substrate-binding protein [K02035]
* QS306_14225: ABC transporter permease [K02033]
* QS306_14230: ABC transporter permease [K02034]
* QS306_14235: ABC transporter ATP-binding protein [K02031]
* QS306_14240: ATP-binding cassette domain-containing protein [K02032]
* yidC (QS306_13640): membrane protein insertase YidC [K03217]
* secE (QS306_02320): preprotein translocase subunit SecE [K03073]
* secG (QS306_16050): preprotein translocase subunit SecG [K03075]
* secY (QS306_02490): preprotein translocase subunit SecY [K03076]
* yajC (QS306_11925): preprotein translocase subunit YajC [K03210]
* secA (QS306_03075): preprotein translocase subunit SecA [K03070; EC 7.4.2.8]
* ftsY (QS306_12780): signal recognition particle-docking protein FtsY [K03110]
* secB (QS306_12950): protein-export chaperone SecB [K03071]
* ffh (QS306_12460): signal recognition particle protein [K03106; EC 3.6.5.4]
